Pathway: Selenocompound metabolism - Lacticaseibacillus rhamnosus GG
KEGG pathway lrh00450
Organism: Lacticaseibacillus rhamnosus GG (Prokaryotes > Bacteria > Bacilli > Lacticaseibacillus)
Derived from the reference map by orthology, which does not show that the pathway is active here.
Class: Metabolism > Metabolism of other amino acids

[Reactions]
  L-Selenocysteine => L-Alanine + Hydrogen selenide. L-Selenocysteine + Reduced acceptor <=> Hydrogen selenide + L-Alanine + Acceptor (R03599, EC 4.4.1.16). Catalysed by cysteine desulfurase / selenocysteine lyase: sufS (LGG_01201).
  L-Seryl-tRNA(Sec) + Selenophosphoric acid => L-Selenocysteinyl-tRNA(Sec). L-Seryl-tRNA(Sec) + Selenophosphoric acid <=> L-Selenocysteinyl-tRNA(Sec) + Orthophosphate (R08219, EC 2.9.1.1). Catalysed by L-seryl-tRNA(Ser) seleniumtransferase: selA (LGG_02708).
  L-Selenocystathionine => Selenohomocysteine. L-Selenocystathionine + H2O <=> Selenohomocysteine + Ammonia + Pyruvate (R04941, EC 4.4.1.13). Catalysed by cysteine-S-conjugate beta-lyase: metC (LGG_00571); cysteine-S-conjugate beta-lyase: patB (LGG_00351), malY (LGG_00857).
  Selenohomocysteine => L-Selenomethionine. Selenohomocysteine + 5-Methyltetrahydropteroyltri-L-glutamate <=> L-Selenomethionine + Tetrahydropteroyltri-L-glutamate (R09365, EC 2.1.1.14). Catalysed by 5-methyltetrahydropteroyltriglutamate--homocysteine methyltransferase: metE (LGG_00597).
  L-Selenomethionine => Selenomethionyl-tRNA(Met). ATP + L-Selenomethionine + tRNA(Met) <=> AMP + Diphosphate + Selenomethionyl-tRNA(Met) (R04773, EC 6.1.1.10). Catalysed by methionyl-tRNA synthetase: metG (LGG_02584).
  Selenite => Hydrogen selenide. Hydrogen selenide + 3 NADP+ + 3 H2O <=> Selenite + 3 NADPH + 5 H+ (R03596, EC 1.8.1.9). Catalysed by thioredoxin reductase (NADPH): trxB (LGG_00920).
  Methylselenic acid => Methaneselenol. 2 NADPH + 2 H+ + Methylselenic acid <=> 2 NADP+ + 2 H2O + Methaneselenol (R09372, EC 1.8.1.9). Catalysed by thioredoxin reductase (NADPH): trxB.
